A KEGG organism pathway
Organism: Helicobacter cholecystus (Prokaryotes > Bacteria > Campylobacterota > Helicobacter)
Derived from the reference map by orthology, which does not show that the pathway is active here.

## Reactions
* D-Glucose 1-phosphate => UDP-glucose. UTP + D-Glucose 1-phosphate <=> Diphosphate + UDP-glucose (R00289, EC 2.7.7.9). Catalysed by UTP--glucose-1-phosphate uridylyltransferase: galU (NCTC13205_01343).
* D-Glucose 1-phosphate <=> D-Glucose 6-phosphate (R08639, EC 5.4.2.2). Catalysed by phosphomannomutase / phosphoglucomutase: glmM_1 (NCTC13205_00229).
* D-Glucose 1-phosphate => CDP-glucose. CTP + D-Glucose 1-phosphate <=> Diphosphate + CDP-glucose (R00956, EC 2.7.7.33). Catalysed by glucose-1-phosphate cytidylyltransferase: rfbF (NCTC13205_00575).
* D-Glucose 6-phosphate <=> D-Fructose 6-phosphate (R00771, EC 5.3.1.9). Catalysed by glucose-6-phosphate isomerase: pgi (NCTC13205_00292).

Name of this pathway: Starch and sucrose metabolism - Helicobacter cholecystus
KEGG pathway hcl00500
Class: Metabolism > Carbohydrate metabolism
